Organism: Glycine max
Source: MapMan bin assignment (PLAZA 5.0)

Genes assigned to this bin (2):
- LOC100804010 (phosphoglucan phosphatase DSP4, amyloplastic)
- LOC100786287 (phosphoglucan phosphatase DSP4, amyloplastic)

MapMan bin: Carbohydrate metabolism > starch metabolism > degradation > dephosphorylation > phosphoglucan phosphatase (SEX4)
Identifier: 3.2.3.2.1
Parent bin: Carbohydrate metabolism > starch metabolism > degradation > dephosphorylation
